Organism: Tenebrionibacter intestinalis. Proteins placed by automatic annotation (unreviewed entries).

Member: dTDP-4-amino-4,6-dideoxygalactose transaminase (EC 2.6.1.59). Genes: rffA (JJB97_06605, A0A8K0V4Q4)
  dTDP-4-amino-4,6-dideoxy-alpha-D-galactose + 2-oxoglutarate = dTDP-4-dehydro-6-deoxy-alpha-D-glucose + L-glutamate [RHEA:10368]
Member: UDP-N-acetylglucosamine 2-epimerase (non-hydrolyzing) (EC 5.1.3.14). Genes: wecB (JJB97_06620, A0A8K0XX50)
  UDP-N-acetyl-alpha-D-glucosamine = UDP-N-acetyl-alpha-D-mannosamine [RHEA:17213]
Member: UDP-N-acetyl-D-mannosamine dehydrogenase (EC 1.1.1.336). Genes: wecC (JJB97_06615, A0A8K0XWD6)
  UDP-N-acetyl-alpha-D-mannosamine + 2 NAD(+) + H2O = UDP-N-acetyl-alpha-D-mannosaminouronate + 2 NADH + 3 H(+) [RHEA:25780]
Member: UDP-N-acetylglucosamine--undecaprenyl-phosphate N-acetylglucosaminephosphotransferase (EC 2.7.8.33). Genes: wecA (JJB97_04580, A0A8K0V2X4), wecA (JJB97_06630, A0A8K0XYX7)
  di-trans,octa-cis-undecaprenyl phosphate + UDP-N-acetyl-alpha-D-glucosamine = N-acetyl-alpha-D-glucosaminyl-di-trans,octa-cis-undecaprenyl diphosphate + UMP [RHEA:28090]
Member: lipopolysaccharide N-acetylmannosaminouronosyltransferase (EC 2.4.1.180). Genes: rffM (JJB97_06585, A0A8K0V6E9)
  UDP-N-acetyl-alpha-D-mannosaminouronate + N-acetyl-alpha-D-glucosaminyl-di-trans,octa-cis-undecaprenyl diphosphate = beta-D-ManNAcA-(1->4)-alpha-D-GlcNAc-di-trans,octa-cis-undecaprenyl diphosphate + UDP + H(+) [RHEA:28366]
Member: TDP-N-acetylfucosamine:lipid II N-acetylfucosaminyltransferase (EC 2.4.1.325). Genes: wecF (JJB97_06595, A0A8K0V6C0)
  beta-D-ManNAcA-(1->4)-alpha-D-GlcNAc-di-trans,octa-cis-undecaprenyl diphosphate + dTDP-4-acetamido-4,6-dideoxy-alpha-D-galactose = alpha-D-FucNAc4-(1->4)-beta-D-ManNAcA-(1->4)-D-GlcNAc-undecaprenyl diphosphate + dTDP + H(+) [RHEA:28759]
Member: dTDP-4-amino-4,6-dideoxy-D-galactose acyltransferase (EC 2.3.1.210). Genes: rffC (JJB97_06610, A0A8K0XW70)
  dTDP-4-amino-4,6-dideoxy-alpha-D-galactose + acetyl-CoA = dTDP-4-acetamido-4,6-dideoxy-alpha-D-galactose + CoA + H(+) [RHEA:34443]
Other members. Genes: wzyE (JJB97_06590, A0A8K0V1I4), wzxE (JJB97_06600, A0A8K0V403), wzzE (JJB97_06625, A0A8K0XWX1), wecH (JJB97_17155, A0A8K0XXV6)

Pathway: enterobacterial common antigen biosynthesis (bacterial outer membrane biogenesis) in Tenebrionibacter intestinalis.
